L-histidine biosynthesis in Nonomuraea terrae

Class: Amino-acid biosynthesis. Proteins placed by automatic annotation (unreviewed entries).

Sub-pathway: L-histidine from 5-phospho-alpha-D-ribose 1-diphosphate
Step 1 of 9: ATP phosphoribosyltransferase (EC 2.4.2.17). Genes: hisG (E1286_20570, A0A4R4YN83)
  1-(5-phospho-beta-D-ribosyl)-ATP + diphosphate = 5-phospho-alpha-D-ribose 1-diphosphate + ATP [RHEA:18473]
Step 2 of 9: phosphoribosyl-ATP diphosphatase (EC 3.6.1.31). Genes: hisE (E1286_20575, A0A4R4YSF3)
  1-(5-phospho-beta-D-ribosyl)-ATP + H2O = 1-(5-phospho-beta-D-ribosyl)-5'-AMP + diphosphate + H(+) [RHEA:22828]
Step 3 of 9: phosphoribosyl-AMP cyclohydrolase (EC 3.5.4.19); phosphoribosyl-ATP diphosphatase (EC 3.6.1.31). Genes: hisI (E1286_44610, A0A4R4XL32)
  1-(5-phospho-beta-D-ribosyl)-5'-AMP + H2O = 1-(5-phospho-beta-D-ribosyl)-5-[(5-phospho-beta-D-ribosylamino)methylideneamino]imidazole-4-carboxamide [RHEA:20049]
  1-(5-phospho-beta-D-ribosyl)-ATP + H2O = 1-(5-phospho-beta-D-ribosyl)-5'-AMP + diphosphate + H(+) [RHEA:22828]
Step 4 of 9: 1-(5-phosphoribosyl)-5-[(5-phosphoribosylamino)methylideneamino]imidazole-4-carboxamide isomerase (EC 5.3.1.16). Genes: priA (E1286_35485, A0A4V2YJL1)
  1-(5-phospho-beta-D-ribosyl)-5-[(5-phospho-beta-D-ribosylamino)methylideneamino]imidazole-4-carboxamide = 5-[(5-phospho-1-deoxy-D-ribulos-1-ylimino)methylamino]-1-(5-phospho-beta-D-ribosyl)imidazole-4-carboxamide [RHEA:15469]
Step 5 of 9: imidazole glycerol-phosphate synthase (EC 4.3.2.10). Genes: hisF (E1286_35495, A0A4R4Y6Q2)
  5-[(5-phospho-1-deoxy-D-ribulos-1-ylimino)methylamino]-1-(5-phospho-beta-D-ribosyl)imidazole-4-carboxamide + L-glutamine = D-erythro-1-(imidazol-4-yl)glycerol 3-phosphate + 5-amino-1-(5-phospho-beta-D-ribosyl)imidazole-4-carboxamide + L-glutamate + H(+) [RHEA:24793]
Step 5 of 9: imidazole glycerol-phosphate synthase (EC 4.3.2.10); glutaminase (EC 3.5.1.2). Genes: hisH (E1286_35475, A0A4R4Y4V2)
  5-[(5-phospho-1-deoxy-D-ribulos-1-ylimino)methylamino]-1-(5-phospho-beta-D-ribosyl)imidazole-4-carboxamide + L-glutamine = D-erythro-1-(imidazol-4-yl)glycerol 3-phosphate + 5-amino-1-(5-phospho-beta-D-ribosyl)imidazole-4-carboxamide + L-glutamate + H(+) [RHEA:24793]
  L-glutamine + H2O = L-glutamate + NH4(+) [RHEA:15889]
Step 6 of 9: imidazoleglycerol-phosphate dehydratase (EC 4.2.1.19). Genes: hisB (E1286_35470, A0A4R4Y6K2)
  D-erythro-1-(imidazol-4-yl)glycerol 3-phosphate = 3-(imidazol-4-yl)-2-oxopropyl phosphate + H2O [RHEA:11040]
Step 7 of 9: histidinol-phosphate transaminase (EC 2.6.1.9). Genes: hisC (E1286_35465, A0A4R4Y500), hisC (E1286_02530, A0A4R4ZDU3)
  L-histidinol phosphate + 2-oxoglutarate = 3-(imidazol-4-yl)-2-oxopropyl phosphate + L-glutamate [RHEA:23744]
Step 8 of 9: histidinol-phosphatase (EC 3.1.3.15). Genes: hisN (E1286_39845, A0A4V2YIK4)
  L-histidinol phosphate + H2O = L-histidinol + phosphate [RHEA:14465]
Step 9 of 9: histidinol dehydrogenase (EC 1.1.1.23). Genes: hisD (E1286_35460, A0A4R4Y8B7)
  L-histidinol + 2 NAD(+) + H2O = L-histidine + 2 NADH + 3 H(+) [RHEA:20641]
